Oxidative phosphorylation in Kribbella voronezhensis

Class: Energy metabolism. Proteins placed by automatic annotation (unreviewed entries).

Member: cytochrome-c oxidase (EC 7.1.1.9). Genes: EV138_6910 (A0A4R7SZR0), EV138_1395 (A0A4R7T7G2), EV138_0585 (A0A4R7T7G4)
  4 Fe(II)-[cytochrome c] + O2 + 8 H(+)(in) = 4 Fe(III)-[cytochrome c] + 2 H2O + 4 H(+)(out) [RHEA:11436]
